Organism: Gallaecimonas pentaromativorans. Proteins placed by automatic annotation (unreviewed entries).

Sub-pathway: prephenate from chorismate
Step 1 of 1: chorismate mutase (EC 5.4.99.5); prephenate dehydratase (EC 4.2.1.51). Genes: EDC28_102543 (A0A3N1PTT3)
  chorismate = prephenate [RHEA:13897]
  prephenate + H(+) = 3-phenylpyruvate + CO2 + H2O [RHEA:21648]

Not placed at a step:
Other members. Genes: EDC28_104120 (A0A3N1PKP7)

Pathway: prephenate biosynthesis (metabolic intermediate biosynthesis) in Gallaecimonas pentaromativorans.
